AGORA2 Bifidobacterium bifidum ERR1022335: Fatty acid synthesis
Organism: Bifidobacterium bifidum ERR1022335
91 reactions and 5 genes.

1. 3-methylbutanoyl-ACPmalonyl-[acyl-carrier-protein] C-acyltransferase (decarboxylating) (3OAS3M4), EC 2.3.1.41
   3-methylbutanoyl-ACP,isovaleryl-ACP + H+ + Malonyl-[acyl-carrier protein] => 5-methyl-3-oxo-hexanoyl-ACP + acyl carrier protein + CO2  (cytosol)

2. 5-methyl-3-oxo-hexanoyl-ACPNADP+ oxidoreductase (3OAR5M6), EC 1.1.1.100
   5-methyl-3-oxo-hexanoyl-ACP + H+ + NADPH <=> 5-methyl-3-hydroxy-hexanoyl-ACP + NADP+  (cytosol)

3. 5-methyl-3-hydroxy-hexanoyl-ACP hydro-lyase (3HAD5M6), EC 4.2.1.59
   5-methyl-3-hydroxy-hexanoyl-ACP => 5-methyl-trans-hex-2-enoyl-ACP + H2O  (cytosol)

4. 5mthex2eACP[c][e]:nad[c]P+ oxidoreductase (A-specific) (EAR5M6), EC 1.3.1.10
   5-methyl-trans-hex-2-enoyl-ACP + H+ + NADPH => 5-methyl-hexanoyl-ACP + NADP+  (cytosol)

5. 5-methyl-hexanoyl-ACPmalonyl-[acyl-carrier-protein] C-acyltransferase (decarboxylating) (3OAS5M6), EC 2.3.1.41
   5-methyl-hexanoyl-ACP + H+ + Malonyl-[acyl-carrier protein] => 7-methyl-3-oxo-octanoyl-ACP + acyl carrier protein + CO2  (cytosol)

6. 7-methyl-3-oxo-octanoyl-ACPNADP+ oxidoreductase (3OAR7M8), EC 1.1.1.100
   7-methyl-3-oxo-octanoyl-ACP + H+ + NADPH <=> 7-methyl-3-hydroxy-octanoyl-ACP + NADP+  (cytosol)

7. 7-methyl-3-hydroxy-octanoyl-ACP hydro-lyase (3HAD7M8), EC 4.2.1.59
   7-methyl-3-hydroxy-octanoyl-ACP => 7-methyl-trans-oct-2-enoyl-ACP + H2O  (cytosol)

8. 7-methyl-trans-oct-2-enoyl-ACPNAD+ oxidoreductase (A-specific) (EAR7M8x), EC 1.3.1.9
   7-methyl-trans-oct-2-enoyl-ACP + H+ + NADH => 7-methyl-octanoyl-ACP + NAD+  (cytosol)

9. 7-methyl-octanoyl-ACPmalonyl-[acyl-carrier-protein] C-acyltransferase (decarboxylating) (3OAS7M8), EC 2.3.1.41
   7-methyl-octanoyl-ACP + H+ + Malonyl-[acyl-carrier protein] => 9-methyl-3-oxo-decanoyl-ACP + acyl carrier protein + CO2  (cytosol)

10. 9-methyl-3-oxo-decanoyl-ACPNADP+ oxidoreductase (3OAR9M10), EC 1.1.1.100
   9-methyl-3-oxo-decanoyl-ACP + H+ + NADPH <=> 9-methyl-3-hydroxy-decanoyl-ACP + NADP+  (cytosol)

11. 9-methyl-3-hydroxy-decanoyl-ACP hydro-lyase (3HAD9M10), EC 4.2.1.59
   9-methyl-3-hydroxy-decanoyl-ACP => 9-methyl-trans-dec-2-enoyl-ACP + H2O  (cytosol)

12. 9-methyl-trans-dec-2-enoyl-ACPNAD+ oxidoreductase (A-specific) (EAR9M10x), EC 1.3.1.9
   9-methyl-trans-dec-2-enoyl-ACP + H+ + NADH => 9-methyl-decanoyl-ACP + NAD+  (cytosol)

13. 9-methyl-decanoyl-ACPmalonyl-[acyl-carrier-protein] C-acyltransferase (decarboxylating) (3OAS9M10), EC 2.3.1.41
   9-methyl-decanoyl-ACP + H+ + Malonyl-[acyl-carrier protein] => 11-methyl-3-oxo-dodecanoyl-ACP + acyl carrier protein + CO2  (cytosol)

14. 11-methyl-3-oxo-dodecanoyl-ACPNADP+ oxidoreductase (3OAR11M12), EC 1.1.1.100
   11-methyl-3-oxo-dodecanoyl-ACP + H+ + NADPH <=> 11-methyl-3-hydroxy-dodecanoyl-ACP + NADP+  (cytosol)

15. 11-methyl-3-hydroxy-dodecanoyl-ACP hydro-lyase (3HAD11M12), EC 4.2.1.59
   11-methyl-3-hydroxy-dodecanoyl-ACP => 11-methyl-trans-dodec-2-enoyl-ACP + H2O  (cytosol)

16. 11-methyl-trans-dodec-2-enoyl-ACPNAD+ oxidoreductase (A-specific) (EAR11M12x), EC 1.3.1.9
   11-methyl-trans-dodec-2-enoyl-ACP + H+ + NADH => 11-methyl-dodecanoyl-ACP + NAD+  (cytosol)

17. 11-methyl-dodecanoyl-ACPmalonyl-[acyl-carrier-protein] C-acyltransferase (decarboxylating) (3OAS11M12), EC 2.3.1.41
   11-methyl-dodecanoyl-ACP + H+ + Malonyl-[acyl-carrier protein] => 13-methyl-3-oxo-tetra-decanoyl-ACP + acyl carrier protein + CO2  (cytosol)

18. 13-methyl-3-oxo-tetra-decanoyl-ACPNADP+ oxidoreductase (3OAR13M14), EC 1.1.1.100
   13-methyl-3-oxo-tetra-decanoyl-ACP + H+ + NADPH <=> 13-methyl-3-hydroxy-tetra-decanoyl-ACP + NADP+  (cytosol)

19. 13-methyl-3-hydroxy-tetra-decanoyl-ACP hydro-lyase (3HAD13M14), EC 4.2.1.59
   13-methyl-3-hydroxy-tetra-decanoyl-ACP => 13-methyl-trans-tetra-dec-2-enoyl-ACP + H2O  (cytosol)

20. 13-methyl-trans-tetra-dec-2-enoyl-ACPNAD+ oxidoreductase (A-specific) (EAR13M14x), EC 1.3.1.9
   13-methyl-trans-tetra-dec-2-enoyl-ACP + H+ + NADH => 13-methyl-tetra-decanoyl-ACP + NAD+  (cytosol)

21. 13-methyl-tetra-decanoyl-ACPmalonyl-[acyl-carrier-protein] C-acyltransferase (decarboxylating) (3OAS13M14), EC 2.3.1.41
   13-methyl-tetra-decanoyl-ACP + H+ + Malonyl-[acyl-carrier protein] => 15-methyl-3-oxo-hexa-decanoyl-ACP + acyl carrier protein + CO2  (cytosol)

22. 15-methyl-3-oxo-hexa-decanoyl-ACPNADP+ oxidoreductase (3OAR15M16), EC 1.1.1.100
   15-methyl-3-oxo-hexa-decanoyl-ACP + H+ + NADPH <=> 15-methyl-3-hydroxy-hexa-decanoyl-ACP + NADP+  (cytosol)

23. 15-methyl-3-hydroxy-hexa-decanoyl-ACP hydro-lyase (3HAD15M16), EC 4.2.1.59
   15-methyl-3-hydroxy-hexa-decanoyl-ACP => 15-methyl-trans-hexa-dec-2-enoyl-ACP + H2O  (cytosol)

24. 15mtpalm2eACP[c][e]:nad[c]P+ oxidoreductase (A-specific) (EAR15M16), EC 1.3.1.10
   15-methyl-trans-hexa-dec-2-enoyl-ACP + H+ + NADPH => 15-methyl-hexa-decanoyl-ACP + NADP+  (cytosol)

25. 4-methyl-3-oxo-hexanoyl-ACPmalonyl-[acyl-carrier-protein] C-acyltransferase (decarboxylating) (3OAS4M3O6), EC 2.3.1.41
   2-methylbutanoyl-ACP,2-methylbutyryl-ACP + H+ + Malonyl-[acyl-carrier protein] => 4-methyl-3-oxo-hexanoyl-ACP + acyl carrier protein + CO2  (cytosol)

26. 4-methyl-3-oxo-hexanoyl-ACPNADP+ oxidoreductase (3OAR4M6), EC 1.1.1.100
   4-methyl-3-oxo-hexanoyl-ACP + H+ + NADPH <=> 4-methyl-3-hydroxy-hexanoyl-ACP + NADP+  (cytosol)

27. 4-methyl-3-hydroxy-hexanoyl-ACP hydro-lyase (3HAD4M6), EC 4.2.1.59
   4-methyl-3-hydroxy-hexanoyl-ACP => 4-methyl-trans-hex-2-enoyl-ACP + H2O  (cytosol)

28. 4-methyl-trans-hex-2-enoyl-ACPNAD+ oxidoreductase (A-specific) (EAR4M6x), EC 1.3.1.9
   4-methyl-trans-hex-2-enoyl-ACP + H+ + NADH => 4-methyl-hexanoyl-ACP + NAD+  (cytosol)

29. 4-methyl-hexanoyl-ACPmalonyl-[acyl-carrier-protein] C-acyltransferase (decarboxylating) (3OAS4M6), EC 2.3.1.41
   4-methyl-hexanoyl-ACP + H+ + Malonyl-[acyl-carrier protein] => 6-methyl-3-oxo-octanoyl-ACP + acyl carrier protein + CO2  (cytosol)

30. 6-methyl-3-oxo-octanoyl-ACPNADP+ oxidoreductase (3OAR6M8), EC 1.1.1.100
   6-methyl-3-oxo-octanoyl-ACP + H+ + NADPH <=> 6-methyl-3-hydroxy-octanoyl-ACP + NADP+  (cytosol)

31. 6-methyl-3-hydroxy-octanoyl-ACP hydro-lyase (3HAD6M8), EC 4.2.1.59
   6-methyl-3-hydroxy-octanoyl-ACP => 6-methyl-trans-oct-2-enoyl-ACP + H2O  (cytosol)

32. 6-methyl-trans-oct-2-enoyl-ACPNAD+ oxidoreductase (A-specific) (EAR6M8x), EC 1.3.1.9
   6-methyl-trans-oct-2-enoyl-ACP + H+ + NADH => 6-methyl-octanoyl-ACP + NAD+  (cytosol)

33. 6-methyl-octanoyl-ACPmalonyl-[acyl-carrier-protein] C-acyltransferase (decarboxylating) (3OAS6M8), EC 2.3.1.41
   6-methyl-octanoyl-ACP + H+ + Malonyl-[acyl-carrier protein] => 8-methyl-3-oxo-decanoyl-ACP + acyl carrier protein + CO2  (cytosol)

34. 8-methyl-3-oxo-decanoyl-ACPNADP+ oxidoreductase (3OAR8M10), EC 1.1.1.100
   8-methyl-3-oxo-decanoyl-ACP + H+ + NADPH <=> 8-methyl-3-hydroxy-decanoyl-ACP + NADP+  (cytosol)

35. 8-methyl-3-hydroxy-decanoyl-ACP hydro-lyase (3HAD8M10), EC 4.2.1.59
   8-methyl-3-hydroxy-decanoyl-ACP => 8-methyl-trans-dec-2-enoyl-ACP + H2O  (cytosol)

36. 8-methyl-trans-dec-2-enoyl-ACPNAD+ oxidoreductase (A-specific) (EAR8M10x), EC 1.3.1.9
   8-methyl-trans-dec-2-enoyl-ACP + H+ + NADH => 8-methyl-decanoyl-ACP + NAD+  (cytosol)

37. 8-methyl-decanoyl-ACPmalonyl-[acyl-carrier-protein] C-acyltransferase (decarboxylating) (3OAS8M10), EC 2.3.1.41
   8-methyl-decanoyl-ACP + H+ + Malonyl-[acyl-carrier protein] => 10-methyl-3-oxo-dodecanoyl-ACP + acyl carrier protein + CO2  (cytosol)

38. 10-methyl-3-oxo-dodecanoyl-ACPNADP+ oxidoreductase (3OAR10M12), EC 1.1.1.100
   10-methyl-3-oxo-dodecanoyl-ACP + H+ + NADPH <=> 10-methyl-3-hydroxy-dodecanoyl-ACP + NADP+  (cytosol)

39. 10-methyl-3-hydroxy-dodecanoyl-ACP hydro-lyase (3HAD10M12), EC 4.2.1.59
   10-methyl-3-hydroxy-dodecanoyl-ACP => 10-methyl-trans-dodec-2-enoyl-ACP + H2O  (cytosol)

40. 10mtddec2eACP[c][e]:nad[c]P+ oxidoreductase (A-specific) (EAR10M12), EC 1.3.1.10
   10-methyl-trans-dodec-2-enoyl-ACP + H+ + NADPH => 10-methyl-dodecanoyl-ACP + NADP+  (cytosol)

41. 10-methyl-dodecanoyl-ACPmalonyl-[acyl-carrier-protein] C-acyltransferase (decarboxylating) (3OAS10M12), EC 2.3.1.41
   10-methyl-dodecanoyl-ACP + H+ + Malonyl-[acyl-carrier protein] => 12-methyl-3-oxo-tetra-decanoyl-ACP + acyl carrier protein + CO2  (cytosol)

42. 12-methyl-3-oxo-tetra-decanoyl-ACPNADP+ oxidoreductase (3OAR12M14), EC 1.1.1.100
   12-methyl-3-oxo-tetra-decanoyl-ACP + H+ + NADPH <=> 12-methyl-3-hydroxy-tetra-decanoyl-ACP + NADP+  (cytosol)

43. 12-methyl-3-hydroxy-tetra-decanoyl-ACP hydro-lyase (3HAD12M14), EC 4.2.1.59
   12-methyl-3-hydroxy-tetra-decanoyl-ACP => 12-methyl-trans-tetra-dec-2-enoyl-ACP + H2O  (cytosol)

44. 12-methyl-trans-tetra-dec-2-enoyl-ACPNAD+ oxidoreductase (A-specific) (EAR12M14x), EC 1.3.1.9
   12-methyl-trans-tetra-dec-2-enoyl-ACP + H+ + NADH => 12-methyl-tetra-decanoyl-ACP + NAD+  (cytosol)

45. 12-methyl-tetra-decanoyl-ACPmalonyl-[acyl-carrier-protein] C-acyltransferase (decarboxylating) (3OAS12M14), EC 2.3.1.41
   12-methyl-tetra-decanoyl-ACP + H+ + Malonyl-[acyl-carrier protein] => 14-methyl-3-oxo-hexa-decanoyl-ACP + acyl carrier protein + CO2  (cytosol)

46. 14-methyl-3-oxo-hexa-decanoyl-ACPNADP+ oxidoreductase (3OAR14M16), EC 1.1.1.100
   14-methyl-3-oxo-hexa-decanoyl-ACP + H+ + NADPH <=> 14-methyl-3-hydroxy-hexa-decanoyl-ACP + NADP+  (cytosol)

47. 14-methyl-3-hydroxy-hexa-decanoyl-ACP hydro-lyase (3HAD14M16), EC 4.2.1.59
   14-methyl-3-hydroxy-hexa-decanoyl-ACP => 14-methyl-trans-hexa-dec-2-enoyl-ACP + H2O  (cytosol)

48. 14mtpalm2eACP[c][e]:nad[c]P+ oxidoreductase (A-specific) (EAR14M16), EC 1.3.1.10
   14-methyl-trans-hexa-dec-2-enoyl-ACP + H+ + NADPH => 14-methyl-hexa-decanoyl-ACP + NADP+  (cytosol)

49. Fatty-Acid- Coenzyme A Ligase (Tetradecanoate) (FACOAL140i), EC 6.2.1.3
   ATP + CoA + tetradecanoate (n-C14:0) => AMP + Diphosphate + Tetradecanoyl-CoA (n-C14:0CoA)  (cytosol)
   Genes: ERR1022335.contigs.RAST.CDS.765 or ERR1022335.contigs.RAST.CDS.1692 or ERR1022335.contigs.RAST.CDS.1764 or ERR1022335.contigs.RAST.CDS.634 or ERR1022335.contigs.RAST.CDS.760

50. C160 Fatty Acid Activation (FACOAL160i), EC 6.2.1.3
   ATP + CoA + Hexadecanoate (n-C16:0) => AMP + Palmitoyl-CoA (n-C16:0CoA) + Diphosphate  (cytosol)
   Genes: ERR1022335.contigs.RAST.CDS.1692 or ERR1022335.contigs.RAST.CDS.765 or ERR1022335.contigs.RAST.CDS.1764 or ERR1022335.contigs.RAST.CDS.760 or ERR1022335.contigs.RAST.CDS.634

51. Fatty-Acid- Coenzyme A Ligase (Hexadecenoate) (FACOAL161)
   ATP + CoA + Hexadecenoate (n-C16:1) <=> AMP + Hexadecenoyl-CoA (n-C16:1CoA) + Diphosphate  (cytosol)
   Genes: ERR1022335.contigs.RAST.CDS.634 or ERR1022335.contigs.RAST.CDS.760 or ERR1022335.contigs.RAST.CDS.1764 or ERR1022335.contigs.RAST.CDS.765 or ERR1022335.contigs.RAST.CDS.1692

52. C180 Fatty Acid Activation (FACOAL180i), EC 6.2.1.3
   ATP + CoA + octadecanoate (n-C18:0) => AMP + Diphosphate + Stearoyl-CoA (n-C18:0CoA)  (cytosol)
   Genes: ERR1022335.contigs.RAST.CDS.1692 or ERR1022335.contigs.RAST.CDS.765 or ERR1022335.contigs.RAST.CDS.760 or ERR1022335.contigs.RAST.CDS.634 or ERR1022335.contigs.RAST.CDS.1764

53. C181 Fatty Acid Activation (FACOAL181i), EC 6.2.1.3
   ATP + CoA + octadecenoate (n-C18:1) => AMP + Octadecenoyl-CoA (n-C18:1CoA) + Diphosphate  (cytosol)
   Genes: ERR1022335.contigs.RAST.CDS.1692 or ERR1022335.contigs.RAST.CDS.765 or ERR1022335.contigs.RAST.CDS.760 or ERR1022335.contigs.RAST.CDS.634 or ERR1022335.contigs.RAST.CDS.1764

54. fatty-acid--CoA ligase (ANTEISO15) (FACOALAI15), EC 6.2.1.3
   ATP + CoA + Fatty acid (Anteiso-C15:0) <=> fa4coa,Anteiso-C15:0 CoA Anteisopentadecanoyl-CoA + AMP + Diphosphate  (cytosol)
   Genes: ERR1022335.contigs.RAST.CDS.765 or ERR1022335.contigs.RAST.CDS.1692 or ERR1022335.contigs.RAST.CDS.1764 or ERR1022335.contigs.RAST.CDS.760 or ERR1022335.contigs.RAST.CDS.634

55. fatty-acid--CoA ligase (ANTEISO17) (FACOALAI17), EC 6.2.1.3
   ATP + CoA + Fatty acid (Anteiso-C17:0) <=> fa12coa,Anteiso-C17:0 CoA Anteisoheptadecanoyl-CoA + AMP + Diphosphate  (cytosol)
   Genes: ERR1022335.contigs.RAST.CDS.634 or ERR1022335.contigs.RAST.CDS.760 or ERR1022335.contigs.RAST.CDS.1764 or ERR1022335.contigs.RAST.CDS.1692 or ERR1022335.contigs.RAST.CDS.765

56. fatty-acid--CoA ligase (ISO14) (FACOALI14), EC 6.2.1.3
   ATP + CoA + Fatty acid (Iso-C14:0) <=> AMP + fa1coa,Iso-C14:0 CoA Isotetradecanoyl-CoA + Diphosphate  (cytosol)
   Genes: ERR1022335.contigs.RAST.CDS.765 or ERR1022335.contigs.RAST.CDS.1692 or ERR1022335.contigs.RAST.CDS.760 or ERR1022335.contigs.RAST.CDS.634 or ERR1022335.contigs.RAST.CDS.1764

57. fatty-acid--CoA ligase (ISO15) (FACOALI15), EC 6.2.1.3
   ATP + CoA + Fatty acid (Iso-C15:0) <=> AMP + fa3coa,Iso-C15:0 CoA Isopentadecanoyl-CoA + Diphosphate  (cytosol)
   Genes: ERR1022335.contigs.RAST.CDS.1764 or ERR1022335.contigs.RAST.CDS.760 or ERR1022335.contigs.RAST.CDS.634 or ERR1022335.contigs.RAST.CDS.1692 or ERR1022335.contigs.RAST.CDS.765

58. fatty-acid--CoA ligase (ISO16) (FACOALI16), EC 6.2.1.3
   ATP + CoA + Fatty acid (iso-C16:0) <=> AMP + fa6coa,Iso-C16:0 CoA Isohexadecanoyl-CoA + Diphosphate  (cytosol)
   Genes: ERR1022335.contigs.RAST.CDS.760 or ERR1022335.contigs.RAST.CDS.634 or ERR1022335.contigs.RAST.CDS.1764 or ERR1022335.contigs.RAST.CDS.765 or ERR1022335.contigs.RAST.CDS.1692

59. fatty-acid--CoA ligase (ISO17) (FACOALI17), EC 6.2.1.3
   ATP + CoA + Fatty acid (Iso-C17:0) <=> AMP + fa11coa, Iso-C17:0 CoA Isoheptadecanoyl-CoA + Diphosphate  (cytosol)
   Genes: ERR1022335.contigs.RAST.CDS.765 or ERR1022335.contigs.RAST.CDS.1692 or ERR1022335.contigs.RAST.CDS.760 or ERR1022335.contigs.RAST.CDS.634 or ERR1022335.contigs.RAST.CDS.1764

60. beta-ketoacyl-ACP synthase (KAS14), EC 2.3.1.41
   Acetyl-ACP + H+ + Malonyl-[acyl-carrier protein] => acyl carrier protein + Acetoacetyl-ACP + CO2  (cytosol)

61. 3-oxoacyl-[acyl-carrier-protein] reductase (n-C4:0) (3OAR40), EC 1.1.1.100
   Acetoacetyl-ACP + H+ + NADPH <=> (3R)-3-Hydroxyacyl-[acyl-carrier protein] + NADP+  (cytosol)

62. 3-hydroxyacyl-[acyl-carrier-protein] dehydratase (n-C4:0) (3HAD40), EC 4.2.1.59
   (3R)-3-Hydroxyacyl-[acyl-carrier protein] => But-2-enoyl-[acyl-carrier protein] + H2O  (cytosol)

63. enoyl-[acyl-carrier-protein] reductase (NADH) (n-C4:0) (EAR40x), EC 1.3.1.9
   But-2-enoyl-[acyl-carrier protein] + H+ + NADH => Butyryl-ACP (n-C4:0ACP) + NAD+  (cytosol)

64. 3-oxoacyl-[acyl-carrier-protein] synthase (n-C6:0) (3OAS60), EC 2.3.1.41
   Butyryl-ACP (n-C4:0ACP) + H+ + Malonyl-[acyl-carrier protein] => 3-Oxohexanoyl-[acyl-carrier protein] + acyl carrier protein + CO2  (cytosol)

65. 3-oxoacyl-[acyl-carrier-protein] reductase (n-C6:0) (3OAR60), EC 1.1.1.100
   3-Oxohexanoyl-[acyl-carrier protein] + H+ + NADPH <=> (R)-3-Hydroxyhexanoyl-[acyl-carrier protein] + NADP+  (cytosol)

66. 3-hydroxyacyl-[acyl-carrier-protein] dehydratase (n-C6:0) (3HAD60), EC 4.2.1.59
   (R)-3-Hydroxyhexanoyl-[acyl-carrier protein] => H2O + trans-Hex-2-enoyl-[acyl-carrier protein]  (cytosol)

67. enoyl-[acyl-carrier-protein] reductase (NADH) (n-C6:0) (EAR60x), EC 1.3.1.9
   H+ + NADH + trans-Hex-2-enoyl-[acyl-carrier protein] => Hexanoyl-ACP (n-C6:0ACP) + NAD+  (cytosol)

68. 3-oxoacyl-[acyl-carrier-protein] synthase (n-C8:0) (3OAS80), EC 2.3.1.41
   H+ + Hexanoyl-ACP (n-C6:0ACP) + Malonyl-[acyl-carrier protein] => 3-Oxooctanoyl-[acyl-carrier protein] + acyl carrier protein + CO2  (cytosol)

69. 3-oxoacyl-[acyl-carrier-protein] reductase (n-C8:0) (3OAR80), EC 1.1.1.100
   3-Oxooctanoyl-[acyl-carrier protein] + H+ + NADPH <=> (R)-3-Hydroxyoctanoyl-[acyl-carrier protein] + NADP+  (cytosol)

70. 3-hydroxyacyl-[acyl-carrier-protein] dehydratase (n-C8:0) (3HAD80), EC 4.2.1.59
   (R)-3-Hydroxyoctanoyl-[acyl-carrier protein] => H2O + trans-Oct-2-enoyl-[acyl-carrier protein]  (cytosol)

71. enoyl-[acyl-carrier-protein] reductase (NADH) (n-C8:0) (EAR80x), EC 1.3.1.9
   H+ + NADH + trans-Oct-2-enoyl-[acyl-carrier protein] => NAD+ + Octanoyl-ACP (n-C8:0ACP)  (cytosol)

72. 3-oxoacyl-[acyl-carrier-protein] synthase (n-C10:0) (3OAS100), EC 2.3.1.41
   H+ + Malonyl-[acyl-carrier protein] + Octanoyl-ACP (n-C8:0ACP) => 3-Oxodecanoyl-[acyl-carrier protein] + acyl carrier protein + CO2  (cytosol)

73. 3-oxoacyl-[acyl-carrier-protein] reductase (n-C10:0) (3OAR100), EC 1.1.1.100
   3-Oxodecanoyl-[acyl-carrier protein] + H+ + NADPH <=> (R)-3-Hydroxydecanoyl-[acyl-carrier protein] + NADP+  (cytosol)

74. 3-hydroxyacyl-[acyl-carrier-protein] dehydratase (n-C10:0) (3HAD100), EC 4.2.1.59
   (R)-3-Hydroxydecanoyl-[acyl-carrier protein] => H2O + trans-Dec-2-enoyl-[acyl-carrier protein]  (cytosol)

75. enoyl-[acyl-carrier-protein] reductase (NADH) (n-C10:0) (EAR100x), EC 1.3.1.9
   H+ + NADH + trans-Dec-2-enoyl-[acyl-carrier protein] => Decanoyl-ACP (n-C10:0ACP) + NAD+  (cytosol)

76. 3-oxoacyl-[acyl-carrier-protein] synthase (n-C12:0) (3OAS120), EC 2.3.1.41
   Decanoyl-ACP (n-C10:0ACP) + H+ + Malonyl-[acyl-carrier protein] => 3-Oxododecanoyl-[acyl-carrier protein] + acyl carrier protein + CO2  (cytosol)

77. 3-oxoacyl-[acyl-carrier-protein] reductase (n-C12:0) (3OAR120), EC 1.1.1.100
   3-Oxododecanoyl-[acyl-carrier protein] + H+ + NADPH <=> (R)-3-Hydroxydodecanoyl-[acyl-carrier protein] + NADP+  (cytosol)

78. 3-hydroxyacyl-[acyl-carrier-protein] dehydratase (n-C12:0) (3HAD120), EC 4.2.1.59
   (R)-3-Hydroxydodecanoyl-[acyl-carrier protein] => H2O + trans-Dodec-2-enoyl-[acyl-carrier protein]  (cytosol)

79. enoyl-[acyl-carrier-protein] reductase (NADH) (n-C12:0) (EAR120x), EC 1.3.1.9
   H+ + NADH + trans-Dodec-2-enoyl-[acyl-carrier protein] => Dodecanoyl-ACP (n-C12:0ACP) + NAD+  (cytosol)

80. 3-oxoacyl-[acyl-carrier-protein] synthase (n-C14:0) (3OAS140), EC 2.3.1.41
   Dodecanoyl-ACP (n-C12:0ACP) + H+ + Malonyl-[acyl-carrier protein] => 3-Oxotetradecanoyl-[acyl-carrier protein] + acyl carrier protein + CO2  (cytosol)

81. 3-oxoacyl-[acyl-carrier-protein] reductase (n-C14:0) (3OAR140), EC 1.1.1.100
   3-Oxotetradecanoyl-[acyl-carrier protein] + H+ + NADPH <=> (R)-3-Hydroxytetradecanoyl-[acyl-carrier protein] + NADP+  (cytosol)

82. 3-hydroxyacyl-[acyl-carrier-protein] dehydratase (n-C14:0) (3HAD140), EC 4.2.1.59
   (R)-3-Hydroxytetradecanoyl-[acyl-carrier protein] => H2O + trans-Tetradec-2-enoyl-[acyl-carrier protein]  (cytosol)

83. enoyl-[acyl-carrier-protein] reductase (NADH) (n-C14:0) (EAR140x), EC 1.3.1.9
   H+ + NADH + trans-Tetradec-2-enoyl-[acyl-carrier protein] => Myristoyl-ACP (n-C14:0ACP) + NAD+  (cytosol)

84. 3-oxoacyl-[acyl-carrier-protein] synthase (n-C16:0) (3OAS160), EC 2.3.1.41
   H+ + Malonyl-[acyl-carrier protein] + Myristoyl-ACP (n-C14:0ACP) => 3-Oxohexadecanoyl-[acyl-carrier protein] + acyl carrier protein + CO2  (cytosol)

85. 3-oxoacyl-[acyl-carrier-protein] reductase (n-C16:0) (3OAR160), EC 1.1.1.100
   3-Oxohexadecanoyl-[acyl-carrier protein] + H+ + NADPH <=> R-3-hydroxypalmitoyl-[acyl-carrier protein] + NADP+  (cytosol)

86. 3-hydroxyacyl-[acyl-carrier-protein] dehydratase (n-C16:0) (3HAD160), EC 4.2.1.59
   R-3-hydroxypalmitoyl-[acyl-carrier protein] => H2O + trans-Hexadec-2-enoyl-[acyl-carrier protein]  (cytosol)

87. enoyl-[acyl-carrier-protein] reductase (NADH) (n-C16:0) (EAR160x), EC 1.3.1.9
   H+ + NADH + trans-Hexadec-2-enoyl-[acyl-carrier protein] => NAD+ + Palmitoyl-ACP (n-C16:0ACP)  (cytosol)

88. 3-oxoacyl-[acyl-carrier-protein] synthase (n-C18:0) (3OAS180), EC 2.3.1.41
   H+ + Malonyl-[acyl-carrier protein] + Palmitoyl-ACP (n-C16:0ACP) => 3-Oxooctadecanoyl-[acyl-carrier protein] + acyl carrier protein + CO2  (cytosol)

89. 3-oxoacyl-[acyl-carrier-protein] reductase (n-C18:0) (3OAR180), EC 1.1.1.100
   3-Oxooctadecanoyl-[acyl-carrier protein] + H+ + NADPH <=> (R)-3-Hydroxyoctadecanoyl-[acyl-carrier protein] + NADP+  (cytosol)

90. 3-hydroxyacyl-[acyl-carrier-protein] dehydratase (n-C18:0) (3HAD180), EC 4.2.1.59
   (R)-3-Hydroxyoctadecanoyl-[acyl-carrier protein] => H2O + trans-octadec-2-enoyl-[acyl-carrier protein]  (cytosol)

91. enoyl-[acyl-carrier-protein] reductase (NADH) (n-C18:0) (EAR180x), EC 1.3.1.9
   H+ + NADH + trans-octadec-2-enoyl-[acyl-carrier protein] => NAD+ + Octadecanoyl-ACP (n-C18:0ACP)  (cytosol)